Organism: Mus musculus (translated from human by orthology)
Evidence: text mining, prediction, high-throughput screens or automatic expansion of pathway diagrams; not curated as such by hand

Text-mined or predicted regulation:
1. Transcription factors without a cited paper, each regulates transcription of [this gene product]: Brf2 [ReMap, DoRothEA confidence D]; Ctcf, Ets1, Fos, Foxa1, Tfap2c [PAZAR, DoRothEA confidence D]; Gabpa [ENCODE-proximal]; Stat1 [ARACNe-GTEx, PAZAR, DoRothEA confidence D]

Target: Emc4
Identifier: Q9CZX9
Protein name: ER membrane protein complex subunit 4